Carbon fixation in photosynthetic organisms - Thiosulfativibrio zosterae
KEGG pathway tzo00710
Organism: Thiosulfativibrio zosterae (Prokaryotes > Bacteria > other Gammaproteobacteria > Thiosulfativibrio)
Derived from the reference map by orthology, which does not show that the pathway is active here.
Class: Metabolism > Energy metabolism

[Reductive pentose phosphate cycle (Calvin cycle) (module M00165, partly present)]
(1) CO2 + D-Ribulose 1,5-bisphosphate => 3-Phospho-D-glycerate. D-Ribulose 1,5-bisphosphate + CO2 + H2O <=> 2 3-Phospho-D-glycerate (R00024, EC 4.1.1.39). Catalysed by ribulose-bisphosphate carboxylase large chain: cbbL_1 (THMIRHAT_18760), cbbM (THMIRHAT_19180), cbbL_2 (THMIRHAT_21380); ribulose-bisphosphate carboxylase small chain: rbcS_1 (THMIRHAT_18750), rbcS_2 (THMIRHAT_21370).
(2) 3-Phospho-D-glycerate => 3-Phospho-D-glyceroyl phosphate. ATP + 3-Phospho-D-glycerate <=> ADP + 3-Phospho-D-glyceroyl phosphate (R01512, EC 2.7.2.3). Catalysed by phosphoglycerate kinase: pgk (THMIRHAT_04070).
(3) 3-Phospho-D-glyceroyl phosphate => D-Glyceraldehyde 3-phosphate. D-Glyceraldehyde 3-phosphate + Orthophosphate + NAD+ <=> 3-Phospho-D-glyceroyl phosphate + NADH + H+ (R01061, EC 1.2.1.12). Catalysed by glyceraldehyde 3-phosphate dehydrogenase (phosphorylating): gap (THMIRHAT_04060).
(4) D-Glyceraldehyde 3-phosphate <=> Glycerone phosphate (R01015, EC 5.3.1.1). Catalysed by triosephosphate isomerase (TIM): tpiA (THMIRHAT_16900).
(5) D-Glyceraldehyde 3-phosphate + Glycerone phosphate => D-Fructose 1,6-bisphosphate. D-Fructose 1,6-bisphosphate <=> Glycerone phosphate + D-Glyceraldehyde 3-phosphate (R01068, EC 4.1.2.13). Catalysed by fructose-bisphosphate aldolase, class II: fba (THMIRHAT_04090).
(6) D-Fructose 1,6-bisphosphate => D-Fructose 6-phosphate. D-Fructose 1,6-bisphosphate + H2O <=> D-Fructose 6-phosphate + Orthophosphate (R00762, EC 3.1.3.11). Catalysed by fructose-1,6-bisphosphatase I: fbp (THMIRHAT_17490).
(7) D-Fructose 6-phosphate + D-Glyceraldehyde 3-phosphate <=> D-Erythrose 4-phosphate + D-Xylulose 5-phosphate (R01067, EC 2.2.1.1). Catalysed by transketolase: tkt1 (THMIRHAT_04050).
(8) D-Erythrose 4-phosphate + Glycerone phosphate => Sedoheptulose 1,7-bisphosphate. Sedoheptulose 1,7-bisphosphate <=> Glycerone phosphate + D-Erythrose 4-phosphate (R01829, EC 4.1.2.13). Catalysed by fructose-bisphosphate aldolase, class II: fba.
(9) From the product of step 7: D-Erythrose 4-phosphate + D-Fructose 6-phosphate => Sedoheptulose 7-phosphate + D-Glyceraldehyde 3-phosphate. Reaction R08575. No gene is listed for this step.
(10) From the product of step 8: Sedoheptulose 1,7-bisphosphate => Sedoheptulose 7-phosphate. Reaction R01845. No gene is listed for this step.
(11) Sedoheptulose 7-phosphate + D-Glyceraldehyde 3-phosphate <=> D-Ribose 5-phosphate + D-Xylulose 5-phosphate (R01641, EC 2.2.1.1). Catalysed by transketolase: tkt1.
(12) D-Ribose 5-phosphate <=> D-Ribulose 5-phosphate (R01056, EC 5.3.1.6). Catalysed by ribose 5-phosphate isomerase A: rpiA (THMIRHAT_11660).
(13) From the product of step 11: D-Xylulose 5-phosphate => D-Ribulose 5-phosphate. D-Ribulose 5-phosphate <=> D-Xylulose 5-phosphate (R01529, EC 5.1.3.1). Catalysed by ribulose-phosphate 3-epimerase: THMIRHAT_04270.
(14) D-Ribulose 5-phosphate => D-Ribulose 1,5-bisphosphate. ATP + D-Ribulose 5-phosphate <=> ADP + D-Ribulose 1,5-bisphosphate (R01523, EC 2.7.1.19). Catalysed by phosphoribulokinase: prk (THMIRHAT_00050).

[Further reactions]
* Phosphoenolpyruvate => Oxaloacetate. Orthophosphate + Oxaloacetate <=> H2O + Phosphoenolpyruvate + CO2 (R00345, EC 4.1.1.31). Catalysed by phosphoenolpyruvate carboxylase: ppc (THMIRHAT_17820).
